# Cdc42ep5
Organism: Mus musculus (translated from human by orthology)
Identifier: Q9Z0X0
Protein name: Cdc42 effector protein 5

Regulation collected from pathway and interaction resources:
1. Ar (Androgen receptor) regulates transcription of Cdc42ep5 [HTRIdb; PMID 20610535]
2. Binding partners, no direction known: Cdc42 [HINT, HPRD, Lit-BM-17; PMID 10490598, 11035016, 11584266]